Organism: Actinomadura madurae. Proteins placed by automatic annotation (unreviewed entries).

Sub-pathway: heme O from protoheme
Step 1 of 1: heme o synthase (EC 2.5.1.141). Genes: ctaB (SAMN04489713_12049, A0A1I5UQI3)
  heme b + (2E,6E)-farnesyl diphosphate + H2O = Fe(II)-heme o + diphosphate [RHEA:28070]

Pathway: heme O biosynthesis (porphyrin-containing compound metabolism) in Actinomadura madurae.
